Proline biosynthesis in Croceicoccus marinus E4A9

Genome GCF_001661675.2 (Alphaproteobacteria); 3 of 4 orthologous groups present.

- ProB, Glutamate 5-kinase (COG0263; EC 2.7.2.11): A9D14_RS08805 (WP_066848687.1, 381 aa)
- ProA, Gamma-glutamyl phosphate reductase (COG0014; EC 1.2.1.41): A9D14_RS13645 (WP_066847473.1, 431 aa)
- ProC, Pyrroline-5-carboxylate reductase (COG0345; EC 1.5.1.2): A9D14_RS04660 (WP_232468765.1, 255 aa)
Not found in this genome: OCDMu (COG2423)
